D-alanine biosynthesis in Orenia metallireducens

Class: Amino-acid biosynthesis. Proteins placed by automatic annotation (unreviewed entries).

Sub-pathway: D-alanine from L-alanine
Step 1 of 1: alanine racemase (EC 5.1.1.1). Genes: U472_00810 (A0A1C0ACU6), SAMN06265827_104169 (A0A285G2I3)
  L-alanine = D-alanine [RHEA:20249]
